MapMan bin: Cell cycle organisation > organelle division > plastid division > FtsZ prokaryotic-tubulin filaments
Species: Prasinoderma coloniale
Database: MapMan bin assignment (PLAZA 5.0)
Identifier: 13.6.1.1
Parent bin: Cell cycle organisation > organelle division > plastid division
Child terms with annotated genes: Cell cycle organisation > organelle division > plastid division > FtsZ prokaryotic-tubulin filaments > component FtsZ2 (1)

Cell cycle organisation > organelle division > plastid division > FtsZ prokaryotic-tubulin filaments > component FtsZ2 (1):
- PRCOL_00006328
